Pathway: Ubiquitin mediated proteolysis - Monoraphidium neglectum
KEGG pathway mng04120
Organism: Monoraphidium neglectum (Eukaryotes > Plants > Green algae > Chlorophyceae)
Projected from a reference pathway through KEGG orthologs, so not all of it need apply to this organism.
Class: Genetic Information Processing > Folding, sorting and degradation

Protein ubiquitination plays an important role in eukaryotic cellular processes. It mainly functions as a signal for 26S proteasome dependent protein degradation. The addition of ubiquitin to proteins being degraded is performed by a reaction cascade consisting of three enzymes, named E1 (ubiquitin activating enzyme), E2 (ubiquitin conjugating enzyme), and E3 (ubiquitin ligase). Each E3 has specificity to its substrate, or proteins to be targeted by ubiquitination. Many E3s are discovered in eukaryotes and they are classified into four types: HECT type, U-box type, single RING-finger type, and multi-subunit RING-finger type. Multi-subunit RING-finger E3s are exemplified by cullin-Rbx E3s and APC/C. They consist of a RING-finger-containing subunit (RBX1 or RBX2) that functions to bind E2s, a scaffold-like cullin molecule, adaptor proteins, and a target recognizing subunit that binds substrates.

Genes
- MNEG_10335: ubiquitin
